Organism: Corynebacterium crudilactis. Proteins placed by automatic annotation (unreviewed entries).

Member: apolipoprotein N-acyltransferase (EC 2.3.1.269). Genes: lnt (ccrud_07175, A0A172QTN2)
  N-terminal S-1,2-diacyl-sn-glyceryl-L-cysteinyl-[lipoprotein] + a glycerophospholipid = N-acyl-S-1,2-diacyl-sn-glyceryl-L-cysteinyl-[lipoprotein] + a 2-acyl-sn-glycero-3-phospholipid + H(+) [RHEA:48228]

Pathway: lipoprotein biosynthesis (N-acyl transfer) (protein modification) in Corynebacterium crudilactis.
